A KEGG organism pathway
Organism: Croceimicrobium hydrocarbonivorans (Prokaryotes > Bacteria > Bacteroidota > Croceimicrobium)
Derived from the reference map by orthology, which does not show that the pathway is active here.

## Reaction sequence 1
1) Dimethylallyl diphosphate + Isopentenyl diphosphate => Geranyl diphosphate. Dimethylallyl diphosphate + Isopentenyl diphosphate <=> Diphosphate + Geranyl diphosphate (R01658, EC 2.5.1.1). Catalysed by geranylgeranyl diphosphate synthase, type II: H4K34_06450.
2) Geranyl diphosphate + Isopentenyl diphosphate => trans,trans-Farnesyl diphosphate. Geranyl diphosphate + Isopentenyl diphosphate <=> Diphosphate + trans,trans-Farnesyl diphosphate (R02003, EC 2.5.1.10). Catalysed by geranylgeranyl diphosphate synthase, type II: H4K34_06450.
3) trans,trans-Farnesyl diphosphate + Isopentenyl diphosphate => Geranylgeranyl diphosphate. trans,trans-Farnesyl diphosphate + Isopentenyl diphosphate <=> Diphosphate + Geranylgeranyl diphosphate (R02061, EC 2.5.1.29). Catalysed by geranylgeranyl diphosphate synthase, type II: H4K34_06450.

## Reaction sequence 2 (genes listed for only part of it)
1) Acetyl-CoA <=> Acetoacetyl-CoA. 2 Acetyl-CoA <=> CoA + Acetoacetyl-CoA (R00238, EC 2.3.1.9). Catalysed by acetyl-CoA C-acetyltransferase: H4K34_01330.
2) Acetoacetyl-CoA + Acetyl-CoA => (S)-3-Hydroxy-3-methylglutaryl-CoA. (S)-3-Hydroxy-3-methylglutaryl-CoA + CoA <=> Acetyl-CoA + H2O + Acetoacetyl-CoA (R01978, EC 2.3.3.10). Catalysed by hydroxymethylglutaryl-CoA synthase: H4K34_10110.
3) (S)-3-Hydroxy-3-methylglutaryl-CoA => (R)-Mevalonate. (R)-Mevalonate + CoA + 2 NADP+ <=> (S)-3-Hydroxy-3-methylglutaryl-CoA + 2 NADPH + 2 H+ (R02082, EC 1.1.1.34). Catalysed by hydroxymethylglutaryl-CoA reductase (NADPH): H4K34_00225.
4) (R)-Mevalonate => (R)-5-Phosphomevalonate. ATP + (R)-Mevalonate <=> ADP + (R)-5-Phosphomevalonate (R02245, EC 2.7.1.36). Catalysed by mevalonate kinase: H4K34_10915.
5) (R)-5-Phosphomevalonate => (R)-5-Diphosphomevalonate. Reaction R03245. No gene is listed for this step.
6) (R)-5-Diphosphomevalonate => Isopentenyl diphosphate. ATP + (R)-5-Diphosphomevalonate <=> ADP + Orthophosphate + Isopentenyl diphosphate + CO2 (R01121, EC 4.1.1.33). Catalysed by diphosphomevalonate decarboxylase: H4K34_10920.
7) Isopentenyl diphosphate <=> Dimethylallyl diphosphate (R01123, EC 5.3.3.2). Catalysed by isopentenyl-diphosphate Delta-isomerase: idi (H4K34_01075).

## Further reactions
- (S)-3-Hydroxy-3-methylglutaryl-CoA <=> (R)-Mevalonate. (R)-Mevalonate + CoA + 2 NAD+ <=> (S)-3-Hydroxy-3-methylglutaryl-CoA + 2 NADH + 2 H+ (R02081, EC 1.1.1.88). Catalysed by hydroxymethylglutaryl-CoA reductase: H4K34_01010.
- D-Glyceraldehyde 3-phosphate + Pyruvate <=> 1-Deoxy-D-xylulose 5-phosphate. Pyruvate + D-Glyceraldehyde 3-phosphate <=> 1-Deoxy-D-xylulose 5-phosphate + CO2 (R05636, EC 2.2.1.7). Catalysed by 1-deoxy-D-xylulose-5-phosphate synthase: H4K34_07795.
- trans,trans-Farnesyl diphosphate => di-trans,poly-cis-Undecaprenyl diphosphate. trans,trans-Farnesyl diphosphate + 8 Isopentenyl diphosphate <=> di-trans,poly-cis-Undecaprenyl diphosphate + 8 Diphosphate (R06447, EC 2.5.1.31). Catalysed by undecaprenyl diphosphate synthase: H4K34_06140.
- trans,trans-Farnesyl diphosphate => all-trans-Octaprenyl diphosphate. trans,trans-Farnesyl diphosphate + 5 Isopentenyl diphosphate <=> all-trans-Octaprenyl diphosphate + 5 Diphosphate (R09248, EC 2.5.1.90). Catalysed by octaprenyl-diphosphate synthase: H4K34_10515.

The pathway described above: Terpenoid backbone biosynthesis - Croceimicrobium hydrocarbonivorans
KEGG pathway chyd00900
Class: Metabolism > Metabolism of terpenoids and polyketides

Terpenoids, also known as isoprenoids, are a large class of natural products consisting of isoprene (C5) units. There are two biosynthetic pathways, the mevalonate pathway and the non-mevalonate pathway or the MEP/DOXP pathway, for the terpenoid building blocks: isopentenyl diphosphate (IPP) and dimethylallyl diphosphate (DMAPP). The action of prenyltransferases then generates higher-order building blocks: geranyl diphosphate (GPP), farsenyl diphosphate (FPP), and geranylgeranyl diphosphate (GGPP), which are the precursors of monoterpenoids (C10), sesquiterpenoids (C15), and diterpenoids (C20), respectively. Condensation of these building blocks gives rise to the precursors of sterols (C30) and carotenoids (C40). The MEP/DOXP pathway is absent in higher animals and fungi, but in green plants the MEP/DOXP and mevalonate pathways co-exist in separate cellular compartments. The MEP/DOXP pathway, operating in the plastids, is responsible for the formation of essential oil monoterpenes and linalyl acetate, some sesquiterpenes, diterpenes, and carotenoids and phytol. The mevalonate pathway, operating in the cytosol, gives rise to triterpenes, sterols, and most sesquiterpenes.

## Modules complete in this genome
- C10-C20 isoprenoid biosynthesis, bacteria (M00364)
